A KEGG organism pathway
Organism: Claveliimonas bilis (Prokaryotes > Bacteria > Clostridia > Claveliimonas)
Derived from the reference map by orthology, which does not show that the pathway is active here.

## Genes
* rpoB (EUBC25_11590): DNA-directed RNA polymerase subunit beta [K03043; EC 2.7.7.6]
* rpoC (EUBC25_11580): DNA-directed RNA polymerase subunit beta' [K03046; EC 2.7.7.6]
* rpoA (EUBC25_08580): DNA-directed RNA polymerase subunit alpha [K03040; EC 2.7.7.6]
* EUBC25_00970: hypothetical protein [K03060; EC 2.7.7.6]

The pathway described above: RNA polymerase - Claveliimonas bilis
KEGG pathway cbil03020
Class: Genetic Information Processing > Transcription
